Lipid metabolism > glycerolipid biosynthesis > phosphatidate > endoplasmic reticulum phosphatidate biosynthesis > glycerol-3-phosphate acyltransferase (GPAT9)
Petunia axillaris, MapMan bin assignment (PLAZA 5.0)

Identifier: 5.2.1.2.3
Parent bin: Lipid metabolism > glycerolipid biosynthesis > phosphatidate > endoplasmic reticulum phosphatidate biosynthesis

Genes assigned to this bin (1):
- Peaxi162Scf00362g00250
